# Galactose metabolism - Macrococcus armenti
KEGG pathway mary00052
Organism: Macrococcus armenti (Prokaryotes > Bacteria > Bacilli > Macrococcus)
Derived from the reference map by orthology, which does not show that the pathway is active here.
Class: Metabolism > Carbohydrate metabolism

[Reactions]
- D-Tagatose 6-phosphate <=> D-Tagatose 1,6-bisphosphate. D-Tagatose 6-phosphate + ATP <=> D-Tagatose 1,6-bisphosphate + ADP (R03236, EC 2.7.1.11, 2.7.1.144). Catalysed by 6-phosphofructokinase 1: pfkA (LAU42_07645); tagatose 6-phosphate kinase: lacC (LAU42_08250).
- D-Tagatose 1,6-bisphosphate <=> Glycerone phosphate + D-Glyceraldehyde 3-phosphate (R01069, EC 4.1.2.40). Catalysed by tagatose 1,6-diphosphate aldolase: lacD (LAU42_08245).
- D-Tagatose 6-phosphate <=> D-Tagatose 1,6-bisphosphate. CTP + D-Tagatose 6-phosphate <=> CDP + D-Tagatose 1,6-bisphosphate (R03237, EC 2.7.1.11). Catalysed by 6-phosphofructokinase 1: pfkA.
- D-Tagatose 6-phosphate <=> D-Tagatose 1,6-bisphosphate. UTP + D-Tagatose 6-phosphate <=> UDP + D-Tagatose 1,6-bisphosphate (R03238, EC 2.7.1.11). Catalysed by 6-phosphofructokinase 1: pfkA.
- D-Tagatose 6-phosphate <=> D-Tagatose 1,6-bisphosphate. ITP + D-Tagatose 6-phosphate <=> IDP + D-Tagatose 1,6-bisphosphate (R03239, EC 2.7.1.11). Catalysed by 6-phosphofructokinase 1: pfkA.
- alpha-D-Glucose <=> alpha-D-Glucose 6-phosphate. ATP + alpha-D-Glucose <=> ADP + alpha-D-Glucose 6-phosphate (R01786, EC 2.7.1.2). Catalysed by glucokinase: LAU42_06375.
- Lactose => Lactose 6'-phosphate. Protein N(pi)-phospho-L-histidine + Lactose <=> Protein histidine + Lactose 6'-phosphate (R04393, EC 2.7.1.207). Catalysed by lactose PTS system EIIA component: LAU42_08240; lactose PTS system EIICB component: LAU42_08235.
- Lactose 6'-phosphate => D-Galactose 6-phosphate. Lactose 6'-phosphate + H2O <=> beta-D-Glucose + D-Galactose 6-phosphate (R03256, EC 3.2.1.85). Catalysed by 6-phospho-beta-galactosidase: lacG (LAU42_08230).
- D-Galactose 6-phosphate <=> D-Tagatose 6-phosphate (R03240, EC 5.3.1.26). Catalysed by galactose-6-phosphate isomerase: lacB (LAU42_08255), lacA (LAU42_08260).
- Sucrose => D-Glucose + D-Fructose. Sucrose + H2O <=> D-Fructose + D-Glucose (R00801, EC 3.2.1.20). Catalysed by alpha-glucosidase: LAU42_00940.
- D-Glucose 1-phosphate <=> UDP-glucose. UTP + D-Glucose 1-phosphate <=> Diphosphate + UDP-glucose (R00289, EC 2.7.7.9). Catalysed by UTP--glucose-1-phosphate uridylyltransferase: galU (LAU42_03690).
- D-Glucose 1-phosphate <=> alpha-D-Glucose 6-phosphate (R00959, EC 5.4.2.2). Catalysed by phosphoglucomutase: LAU42_04515.
